Organism: Halodesulfurarchaeum formicicum HTSR1, genome GCF_001767315.1 (Euryarchaeota); 8 of 8 orthologous groups of one pathway present.

- NtpA, Archaeal/vacuolar-type H+-ATPase catalytic subunit A/Vma1 (COG1155; EC 7.1.2.2): HTSR_RS08855 (WP_070365627.1, 581 aa)
- NtpB, Archaeal/vacuolar-type H+-ATPase subunit B/Vma2 (COG1156; EC 7.1.2.2): HTSR_RS08850 (WP_070365626.1, 466 aa)
- NtpI, Archaeal/vacuolar-type H+-ATPase subunit I/STV1 (COG1269; EC 7.1.2.2): HTSR_RS08880 (WP_083258927.1, 730 aa)
- NtpE, Archaeal/vacuolar-type H+-ATPase subunit E/Vma4 (COG1390; EC 7.1.2.2): HTSR_RS08870 (WP_070365630.1, 191 aa)
- NtpD, Archaeal/vacuolar-type H+-ATPase subunit D/Vma8 (COG1394; EC 7.1.2.2): HTSR_RS08840 (WP_070365624.1, 222 aa)
- NtpF, Archaeal/vacuolar-type H+-ATPase subunit F/Vma7 (COG1436; EC 7.1.2.2): HTSR_RS08860 (WP_070365628.1, 111 aa)
- NtpC, Archaeal/vacuolar-type H+-ATPase subunit C/Vma6 (COG1527; EC 7.1.2.2): HTSR_RS08865 (WP_070365629.1, 348 aa)
- NtpH, Archaeal/vacuolar-type H+-ATPase subunit H (COG2811; EC 7.1.2.2): HTSR_RS08885 (WP_070365633.1, 110 aa)

Pathway or system: A/V-type ATP synthase.
